Chorismate biosynthesis in Microlunatus parietis

Class: Metabolic intermediate biosynthesis. Proteins placed by automatic annotation (unreviewed entries).

Sub-pathway: chorismate from D-erythrose 4-phosphate and phosphoenolpyruvate
Step 1 of 7: 3-deoxy-7-phosphoheptulonate synthase (EC 2.5.1.54). Genes: BKA15_005696 (A0A7Y9ICL0), BKA15_006155 (A0A7Y9IDY2)
  D-erythrose 4-phosphate + phosphoenolpyruvate + H2O = 7-phospho-2-dehydro-3-deoxy-D-arabino-heptonate + phosphate [RHEA:14717]
Step 2 of 7: 3-dehydroquinate synthase (EC 4.2.3.4). Genes: aroB (BKA15_000410, A0A7Y9I306)
  7-phospho-2-dehydro-3-deoxy-D-arabino-heptonate = 3-dehydroquinate + phosphate [RHEA:21968]
Step 3 of 7: 3-dehydroquinate dehydratase (EC 4.2.1.10). Genes: aroQ (BKA15_002075, A0A7Y9I656)
  3-dehydroquinate = 3-dehydroshikimate + H2O [RHEA:21096]
Step 4 of 7: shikimate dehydrogenase (NADP(+)) (EC 1.1.1.25). Genes: BKA15_000429 (A0A7Y9I2Z8)
  shikimate + NADP(+) = 3-dehydroshikimate + NADPH + H(+) [RHEA:17737]
Step 5 of 7: shikimate kinase (EC 2.7.1.71). Genes: aroK (BKA15_000411, A0A7Y9I2J9)
  shikimate + ATP = 3-phosphoshikimate + ADP + H(+) [RHEA:13121]
Step 6 of 7: 3-phosphoshikimate 1-carboxyvinyltransferase (EC 2.5.1.19). Genes: aroA (BKA15_006648, A0A7Y9IFL4)
  3-phosphoshikimate + phosphoenolpyruvate = 5-O-(1-carboxyvinyl)-3-phosphoshikimate + phosphate [RHEA:21256]
Step 7 of 7: chorismate synthase (EC 4.2.3.5). Genes: aroC (BKA15_000412, A0A7Y9I2P2)
  5-O-(1-carboxyvinyl)-3-phosphoshikimate = chorismate + phosphate [RHEA:21020]
